Lipopolysaccharide biosynthesis in Burkholderia reimsis

Class: Bacterial outer membrane biogenesis. Proteins placed by automatic annotation (unreviewed entries).

Member: 3-deoxy-8-phosphooctulonate synthase (EC 2.5.1.55). Genes: kdsA (DPV79_21105, A0A365QS72), kdsA (DPV79_02230, A0A365R3E7)
  D-arabinose 5-phosphate + phosphoenolpyruvate + H2O = 3-deoxy-alpha-D-manno-2-octulosonate-8-phosphate + phosphate [RHEA:14053]
